Phenylalanine metabolism in Parolsenella catena
Subsystem of 2003188.3 (emmamglass/ProbioticsAndWomensHealth), a genome-scale metabolic model of Parolsenella catena. It holds 11 reactions and 14 genes.
The model file names no subsystems; reactions are grouped by the subsystem or pathway that their identifiers have in BiGG, VMH, KEGG or MetaCyc, so a group may be only a fragment of its pathway.
Identifiers like mdv:C5Q96_00430 are KEGG genes, often of other species, which seem to stand in for this genome's matching genes.

- L-Glutamate + Phenylpyruvate ⇌ 2-Oxoglutarate + L-Phenylalanine in the cytosol. Phenylalanine Transaminase (EC 2.6.1.1, 2.6.1.5, 2.6.1.57), encoded by mdv:C5Q96_00430 or pcat:Pcatena_15420.
- O2 + L-Phenylalanine → 2-Phenylacetamide + H2O + CO2 in the cytosol. L-Phenylalanine:oxygen 2-oxidoreductase (decarboxylating) (EC 1.11.1.21, 1.11.1.7, 1.13.12.9), no gene assigned.
- 2-Phenylacetamide + H2O + H+ ⇌ PACT + NH3 in the cytosol. 2-phenylacetamide amidohydrolase (EC 3.5.1.4), encoded by vei:Veis_0353 or lagg:B0E33_10030.
- ATP + CoA + PACT → PPi + AMP + 2 H+ + Phenylacetyl-CoA in the cytosol. Phenylacetate-Coa Ligase (EC 6.2.1.30), encoded by dwd:DSCW_47150 or dba:Dbac_1405 or dalk:DSCA_28400.
- Phenylacetyl-CoA + H2O → 2-phenylacetate + CoA + H+ in the cytosol. R09840 (EC 3.1.2.-), encoded by msq:BKP64_18480.
- NAD + CoA + Acetaldehyde ⇌ NADH + Acetyl-CoA + H+ in the cytosol. Acetaldehyde Dehydrogenase (Acetylating) (EC 1.2.1.10), encoded by pcat:Pcatena_06180.
- Acetyl-CoA + Succinyl-CoA ⇌ 3-Oxoadipyl-CoA + CoA in the cytosol. Succinyl-CoA:acetyl-CoA C-acyltransferase (EC 2.3.1.-, 2.3.1.16, 2.3.1.174), no gene assigned.
- (3S)-3-Hydroxyadipyl-CoA + NAD ⇌ 3-Oxoadipyl-CoA + NADH + H+ in the cytosol. 3-Hydroxyadipyl-Coa Dehydrogenase (EC 1.1.1.157, 1.1.1.35), encoded by pcat:Pcatena_03730.
- Hippurate + H2O ⇌ Glycine + Benzoate in the cytosol. N-Benzoylglycine amidohydrolase (EC 3.5.1.32), encoded by ppru:FDP22_01905 or sten:CCR98_09190.
- Phenethylamine + H2O + O2 → alpha-Tolualdehyde + NH3 + H2O2 in the cytosol. Aminephen-Rxn.P (EC 1.4.3.21, 1.4.3.4, 1.4.3.6), encoded by sme:SM_b21110.
- (E)-Cinnamate + NADH + H+ ⇌ Phenylpropanoate + NAD in the cytosol. Phenylpropanoate:NAD+ delta2-oxidoreductase (EC 1.3.1.31), encoded by pcat:Pcatena_06780.